L-tryptophan biosynthesis in Mycolicibacterium cosmeticum

Class: Amino-acid biosynthesis. Proteins placed by automatic annotation (unreviewed entries).

Sub-pathway: L-tryptophan from chorismate
Step 1 of 5: anthranilate synthase (EC 4.1.3.27). Genes: trpE (BN977_03476, W9B0J0)
  chorismate + L-glutamine = anthranilate + pyruvate + L-glutamate + H(+) [RHEA:21732]
Step 2 of 5: anthranilate phosphoribosyltransferase (EC 2.4.2.18). Genes: trpD (BN977_01257, W9AU80)
  N-(5-phospho-beta-D-ribosyl)anthranilate + diphosphate = 5-phospho-alpha-D-ribose 1-diphosphate + anthranilate [RHEA:11768]
Step 3 of 5: phosphoribosylanthranilate isomerase (EC 5.3.1.24); 1-(5-phosphoribosyl)-5-[(5-phosphoribosylamino)methylideneamino]imidazole-4-carboxamide isomerase (EC 5.3.1.16). Genes: priA (BN977_03465, W9B1E7)
  N-(5-phospho-beta-D-ribosyl)anthranilate = 1-(2-carboxyphenylamino)-1-deoxy-D-ribulose 5-phosphate [RHEA:21540]
  1-(5-phospho-beta-D-ribosyl)-5-[(5-phospho-beta-D-ribosylamino)methylideneamino]imidazole-4-carboxamide = 5-[(5-phospho-1-deoxy-D-ribulos-1-ylimino)methylamino]-1-(5-phospho-beta-D-ribosyl)imidazole-4-carboxamide [RHEA:15469]
Step 4 of 5: indole-3-glycerol-phosphate synthase (EC 4.1.1.48). Genes: trpC (BN977_03478, W9ASC5)
  1-(2-carboxyphenylamino)-1-deoxy-D-ribulose 5-phosphate + H(+) = (1S,2R)-1-C-(indol-3-yl)glycerol 3-phosphate + CO2 + H2O [RHEA:23476]
Step 5 of 5: tryptophan synthase (EC 4.2.1.20). Genes: trpA (BN977_03480, W9B1G2), trpB (BN977_03479, W9BKX5)
  (1S,2R)-1-C-(indol-3-yl)glycerol 3-phosphate + L-serine = D-glyceraldehyde 3-phosphate + L-tryptophan + H2O [RHEA:10532]
